EMBL GEMs Caloramator australicus RC3: NAD Metabolism
Organism: Caloramator australicus RC3
6 reactions and 3 genes.
The model file names no subsystems; reactions are grouped by the subsystem or pathway that their identifiers have in BiGG, VMH, KEGG or MetaCyc, so a group may be only a fragment of its pathway.

reaction | equation | compartment | EC | gene rule | PMID
Nicotinate-mononucleotide adenylyltransferase | ATP + Deamino-NAD+ + L-Glutamine + H2O → AMP + L-Glutamate + H+ + Nicotinamide adenine dinucleotide + Diphosphate | cytosol | 6.3.5.1 | WP_008909463.1 | -
Nicotinamide ribonucleotide phosphohydrolase | H2O + NMN → Phosphate + N Ribosylnicotinamide C11H15N2O5 | cytosol | 3.1.3.5 | WP_008908587.1 | -
Purine nucleoside phosphorylase | Phosphate + N Ribosylnicotinamide C11H15N2O5 ⇌ H+ + Nicotinamide + Alpha-D-Ribose 1-phosphate | cytosol | 2.4.2.1 | WP_008909670.1 | -
Nucleotide phosphatase | H+ + Nicotinate + Alpha-D-Ribose 1-phosphate → Phosphate + Nicotinate D-ribonucleoside | cytosol | 2.4.2.1 | WP_008909670.1 | -
Nicotinate D-ribonucleotide synthase (ATP) | ATP + Nicotinate D-ribonucleoside → ADP + H+ + Nicotinate D-ribonucleotide | cytosol | 2.7.1.173 | - | -
5'-nucleotidase | H2O + Nicotinate D-ribonucleotide → Phosphate + Nicotinate D-ribonucleoside | cytosol | 3.1.3.5 | WP_008908587.1 | -

Genes: WP_008909463.1, WP_008908587.1, WP_008909670.1